Fatty acid biosynthesis in Geomonas terrae

Class: Lipid metabolism. Proteins placed by automatic annotation (unreviewed entries).

Member: enoyl-[acyl-carrier-protein] reductase (NADH) (EC 1.3.1.9). Genes: E4633_14895 (A0A4S1CDQ0)
  a 2,3-saturated acyl-[ACP] + NAD(+) = a (2E)-enoyl-[ACP] + NADH + H(+) [RHEA:10240]
Member: beta-ketoacyl-[acyl-carrier-protein] synthase III (EC 2.3.1.180). Genes: fabH (E4633_13375, A0A4S1CD30), fabH (E4633_03800, A0A4S1CLJ0)
  malonyl-[ACP] + acetyl-CoA + H(+) = 3-oxobutanoyl-[ACP] + CO2 + CoA [RHEA:12080]
Member: 3-oxoacyl-[acyl-carrier-protein] reductase (EC 1.1.1.100). Genes: fabG (E4633_13385, A0A4S1CE81)
  a (3R)-hydroxyacyl-[ACP] + NADP(+) = a 3-oxoacyl-[ACP] + NADPH + H(+) [RHEA:17397]
Member: beta-ketoacyl-[acyl-carrier-protein] synthase I (EC 2.3.1.41); beta-ketoacyl-[acyl-carrier-protein] synthase II (EC 2.3.1.179). Genes: fabF (E4633_13395, A0A4V3NZF4)
  a fatty acyl-[ACP] + malonyl-[ACP] + H(+) = a 3-oxoacyl-[ACP] + holo-[ACP] + CO2 [RHEA:22836]
  (9Z)-hexadecenoyl-[ACP] + malonyl-[ACP] + H(+) = 3-oxo-(11Z)-octadecenoyl-[ACP] + holo-[ACP] + CO2 [RHEA:55040]
Other members. Genes: accB (E4633_16690, A0A4S1CCA6), acpP (E4633_13390, A0A4S1CD64), E4633_09455 (A0A4S1CG62)
